Aromatic amino acid biosynthesis in Trueperella pyogenes TP6375

Genome GCF_000612055.1 (Actinomycetota); 10 of 23 orthologous groups present.

- AroG2, 3-deoxy-D-arabino-heptulosonate 7-phosphate (DAHP) synthase (COG3200; EC 2.5.1.54): CQ11_RS01065 (WP_025295739.1, 450 aa)
- AroB, 3-dehydroquinate synthetase (COG0337; EC 4.2.3.4): CQ11_RS00670 (WP_051521884.1, 530 aa)
- AroD, 3-dehydroquinate dehydratase (COG0710; EC 4.2.1.10): CQ11_RS06610 (WP_025296540.1, 273 aa)
- AroE, Shikimate 5-dehydrogenase (COG0169; EC 1.1.1.25): CQ11_RS00220 (WP_051521883.1, 281 aa)
- AroK, Shikimate kinase (COG0703; EC 2.7.1.71): CQ11_RS00665 (WP_025295688.1, 189 aa), CQ11_RS00670 (WP_051521884.1, 530 aa)
- AroA, 5-enolpyruvylshikimate-3-phosphate synthase (COG0128; EC 2.5.1.19): CQ11_RS09885 (WP_025297053.1, 425 aa)
- AroC, Chorismate synthase (COG0082; EC 4.2.3.5): CQ11_RS00675 (WP_024964135.1, 403 aa)
- PheA, Chorismate mutase (COG1605; EC 5.4.99.5): CQ11_RS02150 (WP_024964059.1, 103 aa)
- PheA2, Prephenate dehydratase (COG0077; EC 4.2.1.51): CQ11_RS08030 (WP_024964841.1, 311 aa)
- TrpC, Indole-3-glycerol phosphate synthase (COG0134; EC 4.1.1.48): CQ11_RS00310 (WP_038567024.1, 265 aa)
Not found in this genome: AroGA (COG2876), AroG1 (COG0722), AroQ (COG0757), AroK2 (COG1685), AroH (COG4401), TyrA (COG0287), TrpE (COG0147), PabA (COG0512), TrpD (COG0547), TrpF (COG0135), TrpA (COG0159), TrpB (COG0133), TrpB2 (COG1350)
